Phytohormone action > auxin > perception and signal transduction > signal mediator (ARF7/ARF19)
Triticum turgidum, MapMan bin assignment (PLAZA 5.0)

Identifier: 11.2.2.4
Parent bin: Phytohormone action > auxin > perception and signal transduction

Genes assigned to this bin (8):
TRITD7Av1G051530, TRITD6Bv1G048360, TRITD7Bv1G173200, TRITD7Bv1G064330, TRITD7Av1G096470, TRITD7Bv1G025920, TRITD7Av1G224980, TRITD6Av1G035080
